A KEGG organism pathway
Organism: Muriicola soli (Prokaryotes > Bacteria > Bacteroidota > Muriicola)
Derived from the reference map by orthology, which does not show that the pathway is active here.

## Reaction sequence 1 (genes listed for only part of it)
1. L-Tyrosine <=> 3-(4-Hydroxyphenyl)pyruvate. L-Tyrosine + 2-Oxoglutarate <=> 3-(4-Hydroxyphenyl)pyruvate + L-Glutamate (R00734, EC 2.6.1.1, 2.6.1.9). Catalysed by aspartate aminotransferase: EQY75_02160, EQY75_02420; histidinol-phosphate aminotransferase: EQY75_05705, hisC (EQY75_06550).
2. 3-(4-Hydroxyphenyl)pyruvate => Homogentisate. 3-(4-Hydroxyphenyl)pyruvate + Oxygen <=> Homogentisate + CO2 (R02521, EC 1.13.11.27). Catalysed by 4-hydroxyphenylpyruvate dioxygenase: hppD (EQY75_12050).
3. Homogentisate => 4-Maleylacetoacetate. Homogentisate + Oxygen <=> 4-Maleylacetoacetate (R02519, EC 1.13.11.5). Catalysed by homogentisate 1,2-dioxygenase: EQY75_00925.
4. 4-Maleylacetoacetate => 4-Fumarylacetoacetate. Reaction R03181. No gene is listed for this step.
5. 4-Fumarylacetoacetate => Acetoacetate + Fumarate. Acetoacetate + Fumarate <=> 4-Fumarylacetoacetate + H2O (R01364, EC 3.7.1.2). Catalysed by fumarylacetoacetase: fahA (EQY75_07285).

The pathway described above: Tyrosine metabolism - Muriicola soli
KEGG pathway mur00350
Class: Metabolism > Amino acid metabolism
